A KEGG organism pathway
Organism: Lacimicrobium alkaliphilum (Prokaryotes > Bacteria > other Gammaproteobacteria > Lacimicrobium)
Projected from a reference pathway through KEGG orthologs, so not all of it need apply to this organism.

Reactions
Daidzin => Daidzein. Daidzin + H2O <=> Daidzein + beta-D-Glucose (R13051, EC 3.2.1.21). Catalysed by beta-glucosidase: AT746_17150, AT746_17530, AT746_17535, AT746_17540; beta-glucosidase: AT746_17140.
Genistin => Genistein. Genistin + H2O <=> Genistein + beta-D-Glucose (R13052, EC 3.2.1.21). Catalysed by beta-glucosidase: AT746_17150, AT746_17530, AT746_17535, AT746_17540; beta-glucosidase: AT746_17140.
Isoquercitrin => Quercetin. Isoquercitrin + H2O <=> Quercetin + beta-D-Glucose (R13065, EC 3.2.1.21). Catalysed by beta-glucosidase: AT746_17150, AT746_17530, AT746_17535, AT746_17540; beta-glucosidase: AT746_17140.
Naringenin 7-O-beta-D-glucoside => Naringenin. Naringenin 7-O-beta-D-glucoside + H2O <=> Naringenin + beta-D-Glucose (R13081, EC 3.2.1.21). Catalysed by beta-glucosidase: AT746_17150, AT746_17530, AT746_17535, AT746_17540; beta-glucosidase: AT746_17140.

This pathway is Degradation of flavonoids - Lacimicrobium alkaliphilum.
KEGG pathway lal00946
Class: Metabolism > Biosynthesis of other secondary metabolites
